Organism: Mus musculus (translated from human by orthology)

Regulation collected from pathway and interaction resources:
- [this gene product] activates [this gene product] [DIP, HINT, HPRD, Kinexus, PhosphoSite, SIGNOR, dbPTM, iPTMnet; PMID 20668654, 36942575, 36949045, 14565989, 2842767, 3417668, 8443414, 16690701]
- Calm1 (Calmodulin-1) activates [this gene product] [DIP, HINT, KEGG-MEDICUS, Wang; PMID 20668654, 33961781, 35271311]
- Gnrh1 (Progonadoliberin-1) activates [this gene product] [SPIKE; PMID 12810529]
- Ppp2ca (Serine/threonine-protein phosphatase 2A catalytic subunit alpha isoform) acts on [this gene product] [DEPOD; PMID 7798931]
- Ppp2cb (Serine/threonine-protein phosphatase 2A catalytic subunit beta isoform) acts on [this gene product] [DEPOD; PMID 7798931]
- Signalling regulators without a cited paper, each activates [this gene product]: Calm4, Calm5, Calml3, Camkk1, Camkk2, Ifng, Ifngr1, Jak1, Jak2 [Wang]
- Ar (Androgen receptor) regulates transcription of [this gene product] [HTRIdb; PMID 20610535]
- Binding partners, no direction known: Ap5b1 [HINT, IntAct; PMID 33961781, 25416956]; Camk2a [HINT, HuRI, IntAct, SPIKE; PMID 17353931, 29426014, 32707033, 33961781, 17145710]; Il1a [Cui2007, Wang]; Tnfaip3 [Cui2007, Wang]

Target: Camk2b
Identifier: Q5SVJ0